Organism: Comamonas thiooxydans. Proteins placed by automatic annotation (unreviewed entries).

Member: phosphoenolpyruvate carboxykinase (GTP) (EC 4.1.1.32). Genes: pckG (P608_14800, A0A0E3BA84)
  oxaloacetate + GTP = phosphoenolpyruvate + GDP + CO2 [RHEA:10388]
Member: pyruvate, water dikinase (EC 2.7.9.2). Genes: P608_11785 (A0A0E3BY22)
  pyruvate + ATP + H2O = phosphoenolpyruvate + AMP + phosphate + 2 H(+) [RHEA:11364]
Member: glucose-6-phosphate isomerase (EC 5.3.1.9). Genes: pgi (P608_07785, A0A0E3CH95)
  alpha-D-glucose 6-phosphate = beta-D-fructose 6-phosphate [RHEA:11816]
Member: triose-phosphate isomerase (EC 5.3.1.1). Genes: tpiA (P608_01255, A0A096DC34)
  D-glyceraldehyde 3-phosphate = dihydroxyacetone phosphate [RHEA:18585]

Pathway: gluconeogenesis (carbohydrate biosynthesis) in Comamonas thiooxydans.
